One subsystem of EMBL GEMs Methyloceanibacter marginalis R 67177, a genome-scale metabolic model of Methyloceanibacter marginalis R 67177: 3 reactions and 8 genes.
The model file names no subsystems; reactions are grouped by the subsystem or pathway that their identifiers have in BiGG, VMH, KEGG or MetaCyc, so a group may be only a fragment of its pathway.

reaction | equation | compartment | EC | gene rule | PMID
Glutamine synthetase | ATP + L-Glutamate + Ammonium -> ADP + L-Glutamine + H+ + Phosphate | cytosol | 6.3.1.2 | WP_069622738.1 or WP_069623415.1 or WP_069623457.1 or WP_069624781.1 or WP_069625167.1 | -
Glutaminase | L-Glutamine + H2O -> L-Glutamate + Ammonium | cytosol | 6.3.5.5 | WP_083237935.1 or WP_083238337.1 | -
Glutamate dehydrogenase (NADP) | L-Glutamate + H2O + NADP+ <-> 2-Oxoglutarate + H+ + NADPH + Ammonium | cytosol | 1.4.1.4 | WP_069624189.1 | -

Genes: WP_069622738.1, WP_069623415.1, WP_069623457.1, WP_069624781.1, WP_069625167.1, WP_069624189.1, WP_083237935.1, WP_083238337.1

Subsystem: Glutamate metabolism